Pathway: Biosynthesis of unsaturated fatty acids - Desulfobulbus oligotrophicus
KEGG pathway dog01040
Organism: Desulfobulbus oligotrophicus (Prokaryotes > Bacteria > Thermodesulfobacteriota > Desulfobulbus)
Projected from a reference pathway through KEGG orthologs, so not all of it need apply to this organism.
Class: Metabolism > Lipid metabolism

[Reactions]
Palmitoyl-CoA => Hexadecanoic acid. Palmitoyl-CoA + H2O <=> CoA + Hexadecanoic acid (R01274, EC 3.1.2.2, 3.1.2.-). Catalysed by acyl-CoA thioesterase I: HP555_04580; acyl-CoA thioesterase: HP555_00965, HP555_03555.
